Pathway: Sulfur relay system - Neomicrococcus aestuarii
KEGG pathway nae04122
Organism: Neomicrococcus aestuarii (Prokaryotes > Bacteria > Actinomycetota > Neomicrococcus)
Genes are placed on KEGG's reference pathway by orthology. The organism may not use every step.
Class: Genetic Information Processing > Folding, sorting and degradation

## Interactions and regulation (reference wiring, genes placed by orthology)
BHE16_00230 [iscS]/BHE16_08800 [iscS] activates BHE16_00775 [TST]/BHE16_01105 [TST].
BHE16_04070 [moaD]/BHE16_08545 [moaD] binds BHE16_00040 [moeZR].
BHE16_04070 [moaD]/BHE16_08545 [moaD] activates BHE16_04030 [MOCS2B].
BHE16_00230 [iscS]/BHE16_08800 [iscS] activates BHE16_00040 [moeZR].

## Genes
BHE16_00230: cysteine desulfurase NifS [K04487; EC 2.8.1.7]
BHE16_08800: cysteine desulfurase [K04487; EC 2.8.1.7]
BHE16_00775: sulfurtransferase [K01011; EC 2.8.1.1, 2.8.1.2]
BHE16_01105: hypothetical protein [K01011; EC 2.8.1.1, 2.8.1.2]
BHE16_00235: tRNA 2-thiouridine(34) synthase MnmA [K00566; EC 2.8.1.13]
BHE16_04030: molybdenum cofactor biosynthesis protein MoaE [K03635; EC 2.8.1.12]
BHE16_04065: cyclic pyranopterin phosphate synthase [K03639; EC 4.1.99.22]
BHE16_04070: hypothetical protein [K03636]
BHE16_08545: molybdopterin synthase sulfur carrier subunit [K03636]
BHE16_00040: adenylyltransferase/sulfurtransferase MoeZ [K21147; EC 2.7.7.80, 2.7.7.-, 2.8.1.11, 2.8.1.-]
BHE16_04040: molybdenum cofactor biosynthesis protein
